One subsystem of Gut microbiome atlas model msp_0876, a genome-scale metabolic model of unclassified Oscillospiraceae (metagenomic species pangenome msp_0876): 10 reactions.
The model file names no subsystems; reactions are grouped by the subsystem or pathway that their identifiers have in BiGG, VMH, KEGG or MetaCyc, so a group may be only a fragment of its pathway.

1. Acetyl-CoA:carbon-dioxide ligase (ADP-forming), EC 6.4.1.2
   ATP + Acetyl-CoA + H2CO3 <-> ADP + Phosphate + H+ + Malonyl-CoA  (cytosol)

2. Palmitate:CoA ligase (AMP-forming), EC 6.2.1.3
   ATP + CoA + H+ + Palmitate -> PPi + AMP + Palmitoyl-CoA  (cytosol)

3. (3R)-3-Hydroxypalmitoyl-[acyl-carrier-protein]:NADP+ oxidoreductase, EC 1.1.1.100, 2.3.1.85, 2.3.1.86
   NADPH + H+ + 3-oxohexadecanoyl-acp -> NADP + R-3-hydroxypalmitoyl-acyl-carrierprotein-  (cytosol)

4. (3R)-3-Hydroxyhexanoyl-[acyl-carrier-protein]:NADP+ oxidoreductase, EC 1.1.1.100, 2.3.1.85, 2.3.1.86
   NADPH + H+ + 3-Oxohexanoyl-[acp] -> NADP + D-3-Hydroxyhexanoyl-[acp]  (cytosol)

5. (3R)-3-Hydroxydecanoyl-[acyl-carrier-protein]:NADP+ oxidoreductase, EC 1.1.1.100, 2.3.1.85, 2.3.1.86
   NADPH + H+ + 3-oxodecanoyl-acp -> NADP + (R)-3-Hydroxydecanoyl-[acyl-carrier protein]  (cytosol)

6. (3R)-3-Hydroxybutanoyl-[acyl-carrier protein]:NADP+ oxidoreductase, EC 1.1.1.100, 2.3.1.85, 2.3.1.86
   NADP + (R)-3-Hydroxybutanoyl-[acyl-carrier protein] <-> NADPH + H+ + Acetoacetyl-ACP  (cytosol)

7. (3R)-3-Hydroxydodecanoyl-[acyl-carrier-protein]:NADP+ oxidoreductase, EC 1.1.1.100, 2.3.1.85, 2.3.1.86
   NADPH + H+ + 3-oxododecanoyl-acp -> NADP + D-3-Hydroxydodecanoyl-[acp]  (cytosol)

8. (3R)-3-Hydroxyoctanoyl-[acyl-carrier-protein]:NADP+ oxidoreductase, EC 1.1.1.100, 2.3.1.85, 2.3.1.86
   NADPH + H+ + 3-oxooctanoyl-acp -> NADP + (R)-3-Hydroxyoctanoyl-[acyl-carrier protein]  (cytosol)

9. (3R)-3-Hydroxytetradecanoyl-[acyl-carrier-protein]:NADP+, EC 1.1.1.100, 2.3.1.85, 2.3.1.86
   NADPH + H+ + 3-oxotetradecanoyl-acp -> NADP + HMA  (cytosol)

10. 3oxoacyl-acp reductase (c18:0), EC 1.1.1.100
   NADPH + H+ + 3-Oxostearoyl-[acp] -> NADP + 3-Hydroxystearoyl-[acp]  (cytosol)

Subsystem: Fatty acid biosynthesis